NADH dehydrogenase in Aquirhabdus parva HYN0046

Genome GCF_003351745.1 (Gammaproteobacteria); 12 of 15 orthologous groups present.

- NuoB, NADH:ubiquinone oxidoreductase 20 kD subunit (chain B) or related Fe-S oxidoreductase (COG0377; EC 7.1.1.2): HYN46_RS12465 (WP_114899683.1, 226 aa)
  a ubiquinone + NADH + 5 H(+)(in) = a ubiquinol + NAD(+) + 4 H(+)(out)
- NuoD, NADH:ubiquinone oxidoreductase 49 kD subunit (chain D) (COG0649; EC 7.1.1.2): HYN46_RS12460 (WP_114899682.1, 602 aa)
  a ubiquinone + NADH + 5 H(+)(in) = a ubiquinol + NAD(+) + 4 H(+)(out)
- NuoK, NADH:ubiquinone oxidoreductase subunit 11 or 4L (chain K) (COG0713; EC 7.1.1.2): HYN46_RS12425 (WP_114899677.1, 101 aa)
  a ubiquinone + NADH + 5 H(+)(in) = a ubiquinol + NAD(+) + 4 H(+)(out)
- NuoA, NADH:ubiquinone oxidoreductase subunit 3 (chain A) (COG0838; EC 7.1.1.2): HYN46_RS12470 (WP_114899684.1, 187 aa)
  a ubiquinone + NADH + 5 H(+)(in) = a ubiquinol + NAD(+) + 4 H(+)(out)
- NuoC, NADH:ubiquinone oxidoreductase 27 kD subunit (chain C) (COG0852; EC 7.1.1.2): HYN46_RS12460 (WP_114899682.1, 602 aa)
  a ubiquinone + NADH + 5 H(+)(in) = a ubiquinol + NAD(+) + 4 H(+)(out)
- NuoH, NADH:ubiquinone oxidoreductase subunit 1 (chain H) (COG1005; EC 7.1.1.2): HYN46_RS12440 (WP_114899679.1, 346 aa)
  a ubiquinone + NADH + 5 H(+)(in) = a ubiquinol + NAD(+) + 4 H(+)(out)
- NuoN, NADH:ubiquinone oxidoreductase subunit 2 (chain N) (COG1007; EC 7.1.1.2): HYN46_RS12410 (WP_228254807.1, 525 aa)
  a ubiquinone + NADH + 5 H(+)(in) = a ubiquinol + NAD(+) + 4 H(+)(out)
- NuoL, Membrane H+-translocase/NADH:ubiquinone oxidoreductase subunit 5 (chain L)/Multisubunit Na+/H+ antiporter, MnhA subunit (COG1009; EC 7.1.1.2): HYN46_RS12420 (WP_114900751.1, 622 aa)
  a ubiquinone + NADH + 5 H(+)(in) = a ubiquinol + NAD(+) + 4 H(+)(out)
- NuoG, NADH dehydrogenase/NADH:ubiquinone oxidoreductase 75 kD subunit (chain G) (COG1034; EC 7.1.1.2): HYN46_RS12445 (WP_114899680.1, 918 aa)
  a ubiquinone + NADH + 5 H(+)(in) = a ubiquinol + NAD(+) + 4 H(+)(out)
- NuoI, Formate hydrogenlyase subunit 6/NADH:ubiquinone oxidoreductase 23 kD subunit (chain I) (COG1143; EC 7.1.1.2): HYN46_RS04225 (WP_114898241.1, 84 aa), HYN46_RS12435 (WP_114899678.1, 182 aa)
  a ubiquinone + NADH + 5 H(+)(in) = a ubiquinol + NAD(+) + 4 H(+)(out)
- NuoF, NADH:ubiquinone oxidoreductase, NADH-binding 51 kD subunit (chain F) (COG1894; EC 7.1.1.2): HYN46_RS12450 (WP_114899681.1, 498 aa)
  a ubiquinone + NADH + 5 H(+)(in) = a ubiquinol + NAD(+) + 4 H(+)(out)
- NuoE, NADH:ubiquinone oxidoreductase 24 kD subunit (chain E) (COG1905; EC 7.1.1.2): HYN46_RS12455 (WP_114900753.1, 175 aa)
  a ubiquinone + NADH + 5 H(+)(in) = a ubiquinol + NAD(+) + 4 H(+)(out)
Not found in this genome: NuoJ (COG0839), NuoM (COG1008), NDUFA12 (COG3761)
